L-arginine biosynthesis in Xenorhabdus nematophila ATCC 19061

Class: Amino-acid biosynthesis. Proteins placed by automatic annotation (unreviewed entries).

Sub-pathway: L-ornithine from N(2)-acetyl-L-ornithine (linear)
Step 1 of 1: acetylornithine deacetylase (EC 3.5.1.16). Genes: argE (XNC1_0267, D3VH70)
  N(2)-acetyl-L-ornithine + H2O = L-ornithine + acetate [RHEA:15941]

Sub-pathway: N(2)-acetyl-L-ornithine from L-glutamate
Step 1 of 4: amino-acid N-acetyltransferase (EC 2.3.1.1). Genes: argA (XNC1_4034, D3VCM4)
  L-glutamate + acetyl-CoA = N-acetyl-L-glutamate + CoA + H(+) [RHEA:24292]
Step 2 of 4: acetylglutamate kinase (EC 2.7.2.8). Genes: argB (XNC1_0269, D3VH72)
  N-acetyl-L-glutamate + ATP = N-acetyl-L-glutamyl 5-phosphate + ADP [RHEA:14629]
Step 3 of 4: N-acetyl-gamma-glutamyl-phosphate reductase (EC 1.2.1.38). Genes: argC (XNC1_0268, D3VH71)
  N-acetyl-L-glutamate 5-semialdehyde + phosphate + NADP(+) = N-acetyl-L-glutamyl 5-phosphate + NADPH + H(+) [RHEA:21588]
Step 4 of 4: acetylornithine transaminase (EC 2.6.1.11); succinyldiaminopimelate transaminase (EC 2.6.1.17). Genes: argD (XNC1_4336, D3VEA7)
  N(2)-acetyl-L-ornithine + 2-oxoglutarate = N-acetyl-L-glutamate 5-semialdehyde + L-glutamate [RHEA:18049]
  N-succinyl-(2S,6S)-2,6-diaminopimelate + 2-oxoglutarate = (S)-2-succinylamino-6-oxoheptanedioate + L-glutamate [RHEA:11960]

Sub-pathway: carbamoyl phosphate from bicarbonate
Step 1 of 1: carbamoyl-phosphate synthase (glutamine-hydrolyzing) (EC 6.3.5.5). Genes: carA (XNC1_3795, D3VB51)
  hydrogencarbonate + L-glutamine + 2 ATP + H2O = carbamoyl phosphate + L-glutamate + 2 ADP + phosphate + 2 H(+) [RHEA:18633]
  L-glutamine + H2O = L-glutamate + NH4(+) [RHEA:15889]
Step 1 of 1: carbamoyl-phosphate synthase (glutamine-hydrolyzing) (EC 6.3.5.5); carbamoyl-phosphate synthase (ammonia) (EC 6.3.4.16). Genes: carB (XNC1_3796, D3VB52)
  hydrogencarbonate + L-glutamine + 2 ATP + H2O = carbamoyl phosphate + L-glutamate + 2 ADP + phosphate + 2 H(+) [RHEA:18633]
  hydrogencarbonate + NH4(+) + 2 ATP = carbamoyl phosphate + 2 ADP + phosphate + 2 H(+) [RHEA:18029]

Sub-pathway: L-arginine from L-ornithine and carbamoyl phosphate
Step 2 of 3: argininosuccinate synthase (EC 6.3.4.5). Genes: argG (XNC1_0270, D3VH73)
  L-citrulline + L-aspartate + ATP = 2-(N(omega)-L-arginino)succinate + AMP + diphosphate + H(+) [RHEA:10932]
Step 3 of 3: argininosuccinate lyase (EC 4.3.2.1). Genes: argH (XNC1_0271, D3VH74)
  2-(N(omega)-L-arginino)succinate = fumarate + L-arginine [RHEA:24020]

Not placed at a step:
Other members. Genes: argR (XNC1_0484, D3VIK8)
